Organism: Beta vulgaris
Source: MapMan bin assignment (PLAZA 5.0)

Genes assigned to this bin (2):
- EL10Ac4g08107
- EL10Ac8g20015

MapMan bin: Cell wall organisation > lignin > monolignol glycosylation and deglycosylation > coniferin beta-glucosidase
Identifier: 21.6.3.2
Parent bin: Cell wall organisation > lignin > monolignol glycosylation and deglycosylation
